A KEGG organism pathway
Organism: Pseudomonas chlororaphis PA23 (Prokaryotes > Bacteria > other Gammaproteobacteria > Pseudomonas)
Projected from a reference pathway through KEGG orthologs, so not all of it need apply to this organism.

[Genes]
  EY04_31155: RNA pyrophosphohydrolase [K08311; EC 3.6.1.-]
  EY04_08530: ribonuclease E [K08300; EC 3.1.26.12]
  EY04_04575: ATP-dependent RNA helicase RhlB [K03732; EC 5.6.2.7]
  eno (EY04_05315): enolase [K01689; EC 4.2.1.11]
  EY04_03595: polynucleotide phosphorylase/polyadenylase [K00962; EC 2.7.7.8]
  EY04_27400: DEAD/DEAH box helicase [K11927; EC 5.6.2.7]
  EY04_31615: DEAD/DEAH box helicase [K11927; EC 5.6.2.7]
  EY04_02220: exoribonuclease R [K12573; EC 3.1.13.1]
  EY04_21485: RNA helicase [K05592; EC 5.6.2.7]
  EY04_00875: ATP-dependent DNA helicase RecQ [K03654; EC 5.6.2.4]
  EY04_07390: ATP-dependent DNA helicase RecQ [K03654; EC 5.6.2.4]
  rho (EY04_30800): transcription termination factor Rho [K03628]
  dnaK (EY04_03485): molecular chaperone DnaK [K04043]
  groEL (EY04_14735): molecular chaperone GroEL [K04077; EC 5.6.1.7]
  groEL (EY04_24670): molecular chaperone GroEL [K04077; EC 5.6.1.7]
  EY04_02165: RNA-binding protein Hfq [K03666]
  EY04_30750: polyphosphate kinase [K00937; EC 2.7.4.1]
  EY04_14555: polyphosphate kinase [K22468; EC 2.7.4.34]
  EY04_25335: polyphosphate kinase [K22468; EC 2.7.4.34]
  EY04_26730: poly(A) polymerase [K00970; EC 2.7.7.19]

This pathway is RNA degradation - Pseudomonas chlororaphis PA23.
KEGG pathway pch03018
Class: Genetic Information Processing > Folding, sorting and degradation
